Organism: Punica granatum
Source: MapMan bin assignment (PLAZA 5.0)

Genes assigned to this bin (1):
- PGR111G0012

MapMan bin: Photosynthesis > photophosphorylation > chlororespiration > NADH dehydrogenase-like (NDH) complex > subcomplex A > component NdhK
Identifier: 1.1.8.1.2.4
Parent bin: Photosynthesis > photophosphorylation > chlororespiration > NADH dehydrogenase-like (NDH) complex > subcomplex A
